Molybdopterin biosynthesis in Syntrophotalea acetylenica

Class: Cofactor biosynthesis. Proteins placed by automatic annotation (unreviewed entries).

Member: molybdopterin synthase (EC 2.8.1.12). Genes: A7E75_07560 (A0A1L3GG11)
  2 [molybdopterin-synthase sulfur-carrier protein]-C-terminal-Gly-aminoethanethioate + cyclic pyranopterin phosphate + H2O = molybdopterin + 2 [molybdopterin-synthase sulfur-carrier protein]-C-terminal Gly-Gly + 2 H(+) [RHEA:26333]
Member: molybdopterin adenylyltransferase (EC 2.7.7.75). Genes: A7E75_14535 (A0A1L3GJH0)
  molybdopterin + ATP + H(+) = adenylyl-molybdopterin + diphosphate [RHEA:31331]
Member: molybdopterin molybdotransferase (EC 2.10.1.1). Genes: A7E75_00395 (A0A1L3GCS3), A7E75_05975 (A0A1L3GFA9), A7E75_05785 (A0A1L3GJU1)
  adenylyl-molybdopterin + molybdate = Mo-molybdopterin + AMP + H(+) [RHEA:35047]
Member: GTP 3',8-cyclase (EC 4.1.99.22). Genes: moaA (A7E75_08220, A0A1L3GK18)
  GTP + AH2 + S-adenosyl-L-methionine = (8S)-3',8-cyclo-7,8-dihydroguanosine 5'-triphosphate + 5'-deoxyadenosine + L-methionine + A + H(+) [RHEA:49576]
Member: cyclic pyranopterin monophosphate synthase (EC 4.6.1.17). Genes: moaC (A7E75_08245, A0A1L3GGG2)
  (8S)-3',8-cyclo-7,8-dihydroguanosine 5'-triphosphate = cyclic pyranopterin phosphate + diphosphate [RHEA:49580]
Other members. Genes: A7E75_07140 (A0A1L3GJY4)
